1-deoxy-D-xylulose 5-phosphate biosynthesis in Tindallia californiensis

Class: Metabolic intermediate biosynthesis. Proteins placed by automatic annotation (unreviewed entries).

Sub-pathway: 1-deoxy-D-xylulose 5-phosphate from D-glyceraldehyde 3-phosphate and pyruvate
Step 1 of 1: 1-deoxy-D-xylulose-5-phosphate synthase (EC 2.2.1.7). Genes: dxs (SAMN05192546_105163, A0A1H3NK03)
  D-glyceraldehyde 3-phosphate + pyruvate + H(+) = 1-deoxy-D-xylulose 5-phosphate + CO2 [RHEA:12605]
